5-phospho-alpha-D-ribose 1-diphosphate biosynthesis in Oryctolagus cuniculus

Class: Metabolic intermediate biosynthesis. Proteins placed by automatic annotation (unreviewed entries).

Sub-pathway: 5-phospho-alpha-D-ribose 1-diphosphate from D-ribose 5-phosphate (route I)
Step 1 of 1: ribose-phosphate diphosphokinase (EC 2.7.6.1). Genes: PRPS1 (G1T373)
  D-ribose 5-phosphate + ATP = 5-phospho-alpha-D-ribose 1-diphosphate + AMP + H(+) [RHEA:15609]
